AMP biosynthesis via salvage pathway in Bradyrhizobium macuxiense

Class: Purine metabolism. Proteins placed by automatic annotation (unreviewed entries).

Sub-pathway: AMP from ADP
Step 1 of 1: adenylate kinase (EC 2.7.4.3). Genes: adk (AS156_27380, A0A109K558), adk (FBZ93_115183, A0A560L3F5), adk (FBZ93_109354, A0A560LKL1)
  AMP + ATP = 2 ADP [RHEA:12973]

Sub-pathway: AMP from adenine
Step 1 of 1: adenine phosphoribosyltransferase (EC 2.4.2.7). Genes: apt (AS156_04455, A0A120FP62), apt (FBZ93_106153, A0A560LV04)
  AMP + diphosphate = 5-phospho-alpha-D-ribose 1-diphosphate + adenine [RHEA:16609]
